Organism: Ancylomarina euxina. Proteins placed by automatic annotation (unreviewed entries).

Sub-pathway: AMP from IMP
Step 1 of 2: adenylosuccinate synthase (EC 6.3.4.4). Genes: purA (DWB61_04490, A0A425Y5D0)
  IMP + L-aspartate + GTP = N(6)-(1,2-dicarboxyethyl)-AMP + GDP + phosphate + 2 H(+) [RHEA:15753]
Step 2 of 2: adenylosuccinate lyase (EC 4.3.2.2). Genes: DWB61_10820 (A0A425Y0W9)
  (2S)-2-[5-amino-1-(5-phospho-beta-D-ribosyl)imidazole-4-carboxamido]succinate = 5-amino-1-(5-phospho-beta-D-ribosyl)imidazole-4-carboxamide + fumarate [RHEA:23920]
  N(6)-(1,2-dicarboxyethyl)-AMP = fumarate + AMP [RHEA:16853]

Pathway: AMP biosynthesis via de novo pathway (purine metabolism) in Ancylomarina euxina.
